A KEGG organism pathway
Organism: Lupinus angustifolius (narrow-leaved blue lupine) (Eukaryotes > Plants > Eudicots > Pea family)
Projected from a reference pathway through KEGG orthologs, so not all of it need apply to this organism.

Reaction sequence 1:
1) Naringenin => Dihydrokaempferol. Naringenin + 2-Oxoglutarate + Oxygen <=> Dihydrokaempferol + Succinate + CO2 (R02444, EC 1.14.11.9). Catalysed by naringenin 3-dioxygenase: 109330585, 109332349, 109359463.
2) Dihydrokaempferol => cis-3,4-Leucopelargonidin. cis-3,4-Leucopelargonidin + NADP+ <=> Dihydrokaempferol + NADPH + H+ (R03123, EC 1.1.1.219). Catalysed by bifunctional dihydroflavonol 4-reductase/flavanone 4-reductase: 109343177.
3) cis-3,4-Leucopelargonidin => Pelargonidin. cis-3,4-Leucopelargonidin + 2-Oxoglutarate + Oxygen <=> Pelargonidin + Succinate + CO2 + 2 H2O (R04276, EC 1.14.20.4). Catalysed by anthocyanidin synthase: 109332918.

Reaction sequence 2:
1) p-Coumaroyl-CoA => Isoliquiritigenin. p-Coumaroyl-CoA + 3 Malonyl-CoA + NADPH + H+ <=> Isoliquiritigenin + 4 CoA + 3 CO2 + NADP+ + H2O (R06568, EC 2.3.1.170). Catalysed by chalcone synthase: 109332844, 109355565, 109362511, 109348568, 109337741, 109335721, 109339338, 109355884, 109331133, 109331134; chalcone reductase: 109336518.
2) Isoliquiritigenin <=> Liquiritigenin (R06556, EC 5.5.1.6). Catalysed by chalcone isomerase: 109328700, 109343449, 109346509, 109335996.

Further reactions:
  Naringenin => Eriodictyol. Naringenin + [Reduced NADPH---hemoprotein reductase] + Oxygen <=> Eriodictyol + [Oxidized NADPH---hemoprotein reductase] + H2O (R02442, EC 1.14.14.81, 1.14.14.82). Catalysed by flavonoid 3'-monooxygenase: 109353774, 109344553; flavonoid 3',5'-hydroxylase: 109335187.
  Luteolin => Tricetin. Luteolin + [Reduced NADPH---hemoprotein reductase] + Oxygen <=> Tricetin + [Oxidized NADPH---hemoprotein reductase] + H2O (R10260, EC 1.14.14.81). Catalysed by flavonoid 3',5'-hydroxylase: 109335187.
  Eriodictyol => Taxifolin. Eriodictyol + 2-Oxoglutarate + Oxygen <=> Taxifolin + Succinate + CO2 (R03640, EC 1.14.11.9). Catalysed by naringenin 3-dioxygenase: 109330585, 109332349, 109359463.
  Taxifolin => Quercetin. Taxifolin + 2-Oxoglutarate + Oxygen <=> Quercetin + Succinate + CO2 + H2O (R02160, EC 1.14.20.6). Catalysed by flavonol synthase: 109326685, 109360027, 109356468, 109357523.
  Quercetin => Myricetin. Quercetin + [Reduced NADPH---hemoprotein reductase] + Oxygen <=> Myricetin + [Oxidized NADPH---hemoprotein reductase] + H2O (R10258, EC 1.14.14.81). Catalysed by flavonoid 3',5'-hydroxylase: 109335187.
  Taxifolin => Leucocyanidin. Leucocyanidin + NADP+ <=> Taxifolin + NADPH + H+ (R03636, EC 1.1.1.219). Catalysed by bifunctional dihydroflavonol 4-reductase/flavanone 4-reductase: 109343177.
  Leucocyanidin => Cyanidin. Cyanidin + Succinate + CO2 + 2 H2O <=> Leucocyanidin + 2-Oxoglutarate + Oxygen + H+ (R05036, EC 1.14.20.4). Catalysed by anthocyanidin synthase: 109332918.
  Cyanidin => (-)-Epicatechin. (-)-Epicatechin + 2 NADP+ <=> Cyanidin + 2 NADPH + H+ (R06542, EC 1.3.1.77). Catalysed by anthocyanidin reductase: 109330732.
  Leucocyanidin => Taxifolin. Leucocyanidin + 2-Oxoglutarate + Oxygen <=> Taxifolin + Succinate + CO2 + H2O (R05723, EC 1.14.20.4). Catalysed by anthocyanidin synthase: 109332918.
  Taxifolin => Dihydromyricetin. Taxifolin + [Reduced NADPH---hemoprotein reductase] + Oxygen <=> Dihydromyricetin + [Oxidized NADPH---hemoprotein reductase] + H2O (R03639, EC 1.14.14.81). Catalysed by flavonoid 3',5'-hydroxylase: 109335187.
  Dihydromyricetin => Leucodelphinidin. Leucodelphinidin + NADP+ <=> Dihydromyricetin + NADPH + H+ (R05038, EC 1.1.1.219). Catalysed by bifunctional dihydroflavonol 4-reductase/flavanone 4-reductase: 109343177.
  Leucodelphinidin => Delphinidin. Delphinidin + Succinate + CO2 + 2 H2O <=> Leucodelphinidin + 2-Oxoglutarate + Oxygen + H+ (R05037, EC 1.14.20.4). Catalysed by anthocyanidin synthase: 109332918.
  Delphinidin => (-)-Epigallocatechin. (-)-Epigallocatechin + 2 NADP+ <=> Delphinidin + 2 NADPH + H+ (R06543, EC 1.3.1.77). Catalysed by anthocyanidin reductase: 109330732.
  Leucodelphinidin => (+)-Gallocatechin. Leucodelphinidin + NADPH + H+ <=> (+)-Gallocatechin + NADP+ + H2O (R06533, EC 1.17.1.3). Catalysed by leucoanthocyanidin reductase: 109356072.
  Dihydromyricetin => Myricetin. Dihydromyricetin + 2-Oxoglutarate + Oxygen <=> Myricetin + Succinate + CO2 + H2O (R06539, EC 1.14.20.6). Catalysed by flavonol synthase: 109326685, 109360027, 109356468, 109357523.
  Leucocyanidin => (+)-Catechin. Leucocyanidin + NADPH + H+ <=> (+)-Catechin + NADP+ + H2O (R06532, EC 1.17.1.3). Catalysed by leucoanthocyanidin reductase: 109356072.
  Eriodictyol => Luteoforol. Luteoforol + NADP+ <=> Eriodictyol + NADPH + H+ (R04901, EC 1.1.1.234). Catalysed by bifunctional dihydroflavonol 4-reductase/flavanone 4-reductase: 109343177.
  Eriodictyol => Pentahydroxyflavanone. Eriodictyol + [Reduced NADPH---hemoprotein reductase] + Oxygen <=> Pentahydroxyflavanone + [Oxidized NADPH---hemoprotein reductase] + H2O (R04902, EC 1.14.14.81). Catalysed by flavonoid 3',5'-hydroxylase: 109335187.
  Pentahydroxyflavanone => Dihydromyricetin. Pentahydroxyflavanone + 2-Oxoglutarate + Oxygen <=> Dihydromyricetin + Succinate + CO2 (R05039, EC 1.14.11.9). Catalysed by naringenin 3-dioxygenase: 109330585, 109332349, 109359463.
  Eriodictyol => Luteolin. Eriodictyol + [Reduced NADPH---hemoprotein reductase] + Oxygen <=> Luteolin + [Oxidized NADPH---hemoprotein reductase] + 2 H2O (R12279, EC 1.14.19.76). Catalysed by flavone synthase II: 109351614, 109351612.
  Apigenin => Luteolin. Apigenin + [Reduced NADPH---hemoprotein reductase] + Oxygen <=> Luteolin + [Oxidized NADPH---hemoprotein reductase] + H2O (R06537, EC 1.14.14.81, 1.14.14.82). Catalysed by flavonoid 3'-monooxygenase: 109353774, 109344553; flavonoid 3',5'-hydroxylase: 109335187.
  Naringenin => Apiforol. Naringenin + NADPH + H+ <=> Apiforol + NADP+ (R06610, EC 1.1.1.234). Catalysed by bifunctional dihydroflavonol 4-reductase/flavanone 4-reductase: 109343177.
  Naringenin => Apigenin. Naringenin + [Reduced NADPH---hemoprotein reductase] + Oxygen <=> Apigenin + [Oxidized NADPH---hemoprotein reductase] + 2 H2O (R12278, EC 1.14.19.76). Catalysed by flavone synthase II: 109351614, 109351612.
  Dihydrokaempferol => Taxifolin. Dihydrokaempferol + [Reduced NADPH---hemoprotein reductase] + Oxygen <=> Taxifolin + [Oxidized NADPH---hemoprotein reductase] + H2O (R03124, EC 1.14.14.81, 1.14.14.82). Catalysed by flavonoid 3'-monooxygenase: 109353774, 109344553; flavonoid 3',5'-hydroxylase: 109335187.
  Dihydrokaempferol => Kaempferol. Dihydrokaempferol + 2-Oxoglutarate + Oxygen <=> Kaempferol + Succinate + CO2 + H2O (R03126, EC 1.14.20.6). Catalysed by flavonol synthase: 109326685, 109360027, 109356468, 109357523.
  Kaempferol => Quercetin. Kaempferol + [Reduced NADPH---hemoprotein reductase] + Oxygen <=> Quercetin + [Oxidized NADPH---hemoprotein reductase] + H2O (R06538, EC 1.14.14.81, 1.14.14.82). Catalysed by flavonoid 3'-monooxygenase: 109353774, 109344553; flavonoid 3',5'-hydroxylase: 109335187.
  cis-3,4-Leucopelargonidin => Dihydrokaempferol. cis-3,4-Leucopelargonidin + 2-Oxoglutarate + Oxygen <=> Dihydrokaempferol + Succinate + CO2 + H2O (R06540, EC 1.14.20.4). Catalysed by anthocyanidin synthase: 109332918.
  cis-3,4-Leucopelargonidin => Afzelechin. cis-3,4-Leucopelargonidin + NADPH + H+ <=> Afzelechin + NADP+ + H2O (R06615, EC 1.17.1.3). Catalysed by leucoanthocyanidin reductase: 109356072.
  Pelargonidin => (-)-Epiafzelechin. (-)-Epiafzelechin + 2 NADP+ <=> Pelargonidin + 2 NADPH + H+ (R06541, EC 1.3.1.77). Catalysed by anthocyanidin reductase: 109330732.
  p-Coumaroyl-CoA => Naringenin chalcone. p-Coumaroyl-CoA + 3 Malonyl-CoA <=> Naringenin chalcone + 4 CoA + 3 CO2 (R01613, EC 2.3.1.74). Catalysed by chalcone synthase: 109332844, 109355565, 109362511, 109348568, 109337741, 109335721, 109339338, 109355884, 109331133, 109331134.
  Naringenin chalcone => Naringenin. Naringenin <=> Naringenin chalcone (R02446, EC 5.5.1.6). Catalysed by chalcone isomerase: 109328700, 109343449, 109346509, 109335996.
  p-Coumaroyl-CoA => 4-Coumaroylshikimate. p-Coumaroyl-CoA + Shikimate <=> CoA + 4-Coumaroylshikimate (R02416, EC 2.3.1.133). Catalysed by shikimate O-hydroxycinnamoyltransferase: 109355753, 109357170, 109353916, 109338515, 109325045, 109344144, 109343936.
  4-Coumaroylshikimate => 5-O-Caffeoylshikimic acid. 4-Coumaroylshikimate + [Reduced NADPH---hemoprotein reductase] + Oxygen <=> 5-O-Caffeoylshikimic acid + [Oxidized NADPH---hemoprotein reductase] + H2O (R06582, EC 1.14.14.96). Catalysed by 5-O-(4-coumaroyl)-D-quinate 3'-monooxygenase: 109326958.
  5-O-Caffeoylshikimic acid => Caffeoyl-CoA. 5-O-Caffeoylshikimic acid + CoA <=> Caffeoyl-CoA + Shikimate (R07433, EC 2.3.1.133). Catalysed by shikimate O-hydroxycinnamoyltransferase: 109355753, 109357170, 109353916, 109338515, 109325045, 109344144, 109343936.
  Caffeoyl-CoA => Feruloyl-CoA. S-Adenosyl-L-methionine + Caffeoyl-CoA <=> S-Adenosyl-L-homocysteine + Feruloyl-CoA (R01942, EC 2.1.1.104). Catalysed by caffeoyl-CoA O-methyltransferase: 109349452, 109331005, 109330600, 109330469, 109330650, 109349590, 109350109.
  Feruloyl-CoA => Homoeriodictyol chalcone. Feruloyl-CoA + 3 Malonyl-CoA <=> Homoeriodictyol chalcone + 4 CoA + 3 CO2 (R07989, EC 2.3.1.74). Catalysed by chalcone synthase: 109332844, 109355565, 109362511, 109348568, 109337741, 109335721, 109339338, 109355884, 109331133, 109331134.
  Caffeoyl-CoA => Eriodictyol chalcone. Caffeoyl-CoA + 3 Malonyl-CoA <=> Eriodictyol chalcone + 4 CoA + 3 CO2 (R07988, EC 2.3.1.74). Catalysed by chalcone synthase: 109332844, 109355565, 109362511, 109348568, 109337741, 109335721, 109339338, 109355884, 109331133, 109331134.
  p-Coumaroyl-CoA => p-Coumaroyl quinic acid. p-Coumaroyl-CoA + Quinate <=> CoA + p-Coumaroyl quinic acid (R07432, EC 2.3.1.133). Catalysed by shikimate O-hydroxycinnamoyltransferase: 109355753, 109357170, 109353916, 109338515, 109325045, 109344144, 109343936.
  p-Coumaroyl quinic acid => Chlorogenate. p-Coumaroyl quinic acid + [Reduced NADPH---hemoprotein reductase] + Oxygen <=> Chlorogenate + [Oxidized NADPH---hemoprotein reductase] + H2O (R04342, EC 1.14.14.96). Catalysed by 5-O-(4-coumaroyl)-D-quinate 3'-monooxygenase: 109326958.
  Chlorogenate => Caffeoyl-CoA. Caffeoyl-CoA + Quinate <=> CoA + Chlorogenate (R01945, EC 2.3.1.133). Catalysed by shikimate O-hydroxycinnamoyltransferase: 109355753, 109357170, 109353916, 109338515, 109325045, 109344144, 109343936.
  Dihydro-4-coumaroyl-CoA => Phloretin. Dihydro-4-coumaroyl-CoA + 3 Malonyl-CoA <=> Phloretin + 4 CoA + 3 CO2 (R12117, EC 2.3.1.74). Catalysed by chalcone synthase: 109332844, 109355565, 109362511, 109348568, 109337741, 109335721, 109339338, 109355884, 109331133, 109331134.
  Phloretin => Phlorizin. UDP-glucose + Phloretin <=> UDP + Phlorizin (R12088, EC 2.4.1.357). Catalysed by phlorizin synthase: 109346029.
  Butein <=> Butin (R07995, EC 5.5.1.6). Catalysed by chalcone isomerase: 109328700, 109343449, 109346509, 109335996.
  Butin => Fustin. Butin + 2-Oxoglutarate + Oxygen <=> Fustin + Succinate + CO2 (R07997, EC 1.14.11.9). Catalysed by naringenin 3-dioxygenase: 109330585, 109332349, 109359463.
  Fustin => Fisetinidol-4beta-ol. Fisetinidol-4beta-ol + NADP+ <=> Fustin + NADPH + H+ (R07999, EC 1.1.1.219). Catalysed by bifunctional dihydroflavonol 4-reductase/flavanone 4-reductase: 109343177.
  Liquiritigenin => Garbanzol. Liquiritigenin + 2-Oxoglutarate + Oxygen <=> Garbanzol + Succinate + CO2 (R07996, EC 1.14.11.9). Catalysed by naringenin 3-dioxygenase: 109330585, 109332349, 109359463.
  Garbanzol => 5-Deoxyleucopelargonidin. 5-Deoxyleucopelargonidin + NADP+ <=> Garbanzol + NADPH + H+ (R07998, EC 1.1.1.219). Catalysed by bifunctional dihydroflavonol 4-reductase/flavanone 4-reductase: 109343177.
  Garbanzol => Fustin. Garbanzol + [Reduced NADPH---hemoprotein reductase] + Oxygen <=> Fustin + [Oxidized NADPH---hemoprotein reductase] + H2O (R08032, EC 1.14.14.82). Catalysed by flavonoid 3'-monooxygenase: 109353774, 109344553.
  Liquiritigenin => Butin. Liquiritigenin + [Reduced NADPH---hemoprotein reductase] + Oxygen <=> Butin + [Oxidized NADPH---hemoprotein reductase] + H2O (R08002, EC 1.14.14.82). Catalysed by flavonoid 3'-monooxygenase: 109353774, 109344553.
  Liquiritigenin => 7,4'-Dihydroxyflavone. Liquiritigenin + [Reduced NADPH---hemoprotein reductase] + Oxygen <=> 7,4'-Dihydroxyflavone + [Oxidized NADPH---hemoprotein reductase] + 2 H2O (R12277, EC 1.14.19.76). Catalysed by flavone synthase II: 109351614, 109351612.
  Cinnamoyl-CoA => Pinocembrin chalcone. Cinnamoyl-CoA + 3 Malonyl-CoA <=> Pinocembrin chalcone + 4 CoA + 3 CO2 (R07987, EC 2.3.1.74). Catalysed by chalcone synthase: 109332844, 109355565, 109362511, 109348568, 109337741, 109335721, 109339338, 109355884, 109331133, 109331134.
  Pinocembrin chalcone <=> Pinocembrin (R07990, EC 5.5.1.6). Catalysed by chalcone isomerase: 109328700, 109343449, 109346509, 109335996.
  Pinocembrin => Pinobanksin. Pinocembrin + 2-Oxoglutarate + Oxygen <=> Pinobanksin + Succinate + CO2 (R07993, EC 1.14.11.9). Catalysed by naringenin 3-dioxygenase: 109330585, 109332349, 109359463.
  Pinobanksin => Galangin. Pinobanksin + 2-Oxoglutarate + Oxygen <=> Galangin + Succinate + CO2 + H2O (R08082, EC 1.14.20.6). Catalysed by flavonol synthase: 109326685, 109360027, 109356468, 109357523.
  Cinnamoyl-CoA => p-Coumaroyl-CoA. Cinnamoyl-CoA + [Reduced NADPH---hemoprotein reductase] + Oxygen <=> p-Coumaroyl-CoA + [Oxidized NADPH---hemoprotein reductase] + H2O (R08815, EC 1.14.14.91). Catalysed by trans-cinnamate 4-monooxygenase: 109339369, 109354385, 109330369.

This pathway is Flavonoid biosynthesis - Lupinus angustifolius (narrow-leaved blue lupine).
KEGG pathway lang00941
Class: Metabolism > Biosynthesis of other secondary metabolites

Flavonoids are a major class of plant secondary metabolites that serves a multitude of functions including pigments and antioxidant activity. Flavonoids are synthesized from phenylpropanoid derivatives by condensation with malonyl-CoA. For example, condensation of p-coumaroyl-CoA (C6-C3) with three malonyl-CoA (C3) molecules results in naringenin chalcone with a diphenylpropane (C6-C3-C6) unit, which is converted to naringenin with the flavone (2-phenylchromen-4-one) backbone by conjugate ring closure. These and further modifications yield a variety of structural forms including chalcones, flavanones, dihyroflavonols, and flavans, anthocyanins, flavones and flavonols, and isoflavonoids.

Modules complete in this genome:
  Flavanone biosynthesis, phenylalanine => naringenin (M00137)
  Flavonoid biosynthesis, naringenin => pelargonidin (M00138)
  Flavanone biosynthesis, p-coumaroyl-CoA => liquiritigenin (M00940)
